Organism: Anaerococcus porci. Proteins placed by automatic annotation (unreviewed entries).

Sub-pathway: 2-hydroxy-3-oxobutyl phosphate from D-ribulose 5-phosphate
Step 1 of 1: 3,4-dihydroxy-2-butanone-4-phosphate synthase (EC 4.1.99.12); GTP cyclohydrolase II (EC 3.5.4.25). Genes: ribA (FYJ26_08240, A0A6N7VU36)
  D-ribulose 5-phosphate = (2S)-2-hydroxy-3-oxobutyl phosphate + formate + H(+) [RHEA:18457]
  GTP + 4 H2O = 2,5-diamino-6-hydroxy-4-(5-phosphoribosylamino)-pyrimidine + formate + 2 phosphate + 3 H(+) [RHEA:23704]

Sub-pathway: 5-amino-6-(D-ribitylamino)uracil from GTP
Step 2 of 4: diaminohydroxyphosphoribosylaminopyrimidine deaminase (EC 3.5.4.26); 5-amino-6-(5-phosphoribosylamino)uracil reductase (EC 1.1.1.193). Genes: ribD (FYJ26_08230, A0A6N7VWI8)
  2,5-diamino-6-hydroxy-4-(5-phosphoribosylamino)-pyrimidine + H2O + H(+) = 5-amino-6-(5-phospho-D-ribosylamino)uracil + NH4(+) [RHEA:21868]
  5-amino-6-(5-phospho-D-ribitylamino)uracil + NADP(+) = 5-amino-6-(5-phospho-D-ribosylamino)uracil + NADPH + H(+) [RHEA:17845]

Sub-pathway: riboflavin from 2-hydroxy-3-oxobutyl phosphate and 5-amino-6-(D-ribitylamino)uracil
Step 1 of 2: 6,7-dimethyl-8-ribityllumazine synthase (EC 2.5.1.78). Genes: ribH (FYJ26_08245, A0A6N7VWZ2)
  (2S)-2-hydroxy-3-oxobutyl phosphate + 5-amino-6-(D-ribitylamino)uracil = 6,7-dimethyl-8-(1-D-ribityl)lumazine + phosphate + 2 H2O + H(+) [RHEA:26152]

Pathway: riboflavin biosynthesis (cofactor biosynthesis) in Anaerococcus porci.
